Protein lipoylation via endogenous pathway in Janibacter alkaliphilus

Class: Protein modification. Proteins placed by automatic annotation (unreviewed entries).

Sub-pathway: protein N(6)-(lipoyl)lysine from octanoyl-[acyl-carrier-protein]
Step 1 of 2: lipoyl(octanoyl) transferase (EC 2.3.1.181). Genes: lipB (BJY28_002298, A0A852X4J5)
  octanoyl-[ACP] + L-lysyl-[protein] = N(6)-octanoyl-L-lysyl-[protein] + holo-[ACP] + H(+) [RHEA:17665]
Step 2 of 2: lipoyl synthase (EC 2.8.1.8). Genes: lipA (BJY28_002292, A0A852XAQ3)
  [[Fe-S] cluster scaffold protein carrying a second [4Fe-4S](2+) cluster] + N(6)-octanoyl-L-lysyl-[protein] + 2 oxidized [2Fe-2S]-[ferredoxin] + 2 S-adenosyl-L-methionine + 4 H(+) = [[Fe-S] cluster scaffold protein] + N(6)-[(R)-dihydrolipoyl]-L-lysyl-[protein] + 4 Fe(3+) + 2 hydrogen sulfide + 2 5'-deoxyadenosine + 2 L-methionine + 2 reduced [2Fe-2S]-[ferredoxin] [RHEA:16585]
